Protein modification > glycosylation > N-linked glycosylation > complex N-glycan maturation > class-I alpha-mannosidase I
Oryza sativa Japonica Group, MapMan bin assignment (MapMan store resource 541)

Identifier: 18.1.1.6.3
Parent bin: Protein modification > glycosylation > N-linked glycosylation > complex N-glycan maturation

Genes assigned to this bin (1):
- LOC4336917 (mannosyl-oligosaccharide 1,2-alpha-mannosidase MNS1)
